Chorismate biosynthesis in Methanimicrococcus blatticola

Class: Metabolic intermediate biosynthesis. Proteins placed by automatic annotation (unreviewed entries).

Sub-pathway: chorismate from D-erythrose 4-phosphate and phosphoenolpyruvate
Step 3 of 7: 3-dehydroquinate dehydratase (EC 4.2.1.10). Genes: aroD (C7391_1524, A0A484F468)
  3-dehydroquinate = 3-dehydroshikimate + H2O [RHEA:21096]
Step 4 of 7: shikimate dehydrogenase (NADP(+)) (EC 1.1.1.25). Genes: aroE (C7391_1523, A0A484F238)
  shikimate + NADP(+) = 3-dehydroshikimate + NADPH + H(+) [RHEA:17737]
Step 5 of 7: shikimate kinase (EC 2.7.1.71). Genes: aroK (C7391_1323, A0A484F6G8)
  shikimate + ATP = 3-phosphoshikimate + ADP + H(+) [RHEA:13121]
Step 6 of 7: 3-phosphoshikimate 1-carboxyvinyltransferase (EC 2.5.1.19). Genes: aroA (C7391_0587, A0A484F676)
  3-phosphoshikimate + phosphoenolpyruvate = 5-O-(1-carboxyvinyl)-3-phosphoshikimate + phosphate [RHEA:21256]
Step 7 of 7: chorismate synthase (EC 4.2.3.5). Genes: aroC (C7391_0990, A0A484F3M0)
  5-O-(1-carboxyvinyl)-3-phosphoshikimate = chorismate + phosphate [RHEA:21020]
